Glyoxylate and dicarboxylate metabolism in Halomonas boliviensis LC1
Subsystem of EMBL GEMs Halomonas boliviensis LC1, a genome-scale metabolic model of Halomonas boliviensis LC1. It holds 4 reactions and 6 genes.
The model file names no subsystems; reactions are grouped by the subsystem or pathway that their identifiers have in BiGG, VMH, KEGG or MetaCyc, so a group may be only a fragment of its pathway.

1. Formate Dehydrogenase (ferrocytochrome c6) (periplasm) (FDH6pp)
   Formate [cytosol] + 2 Ferricytochrome c6 [periplasm] -> CO2 [cytosol] + H+ [cytosol] + 2 Ferrocytochrome c6 [periplasm]
   Genes: WP_007114481.1

2. Glycolate oxidase (GLYCTO1), EC 1.1.3.15
   Glycolate + O2 -> Glyoxylate + Hydrogen peroxide  (cytosol)
   Genes: WP_007113789.1 and WP_007113790.1 and WP_007113791.1

3. Glyoxylate oxidase (GLXO1)
   Glyoxylate + H2O + NAD+ -> 2 H+ + NADH + Oxalate  (cytosol)
   Genes: WP_083825738.1

4. Serine-glyoxilate aminotransferase (SPT_syn), EC 2.6.1.45
   Glyoxylate + L-Serine <-> Glycine + Hydroxypyruvate  (cytosol)
   Genes: WP_007112567.1